Organism: Mus musculus
Source: Rat Genome Database Pathway Ontology annotations
Evidence codes: ISO sequence orthology

Genes annotated directly: ISO from SMPDB (30):
Abat, Acaa2, Acad8, Acadm, Acads, Acadsb, Acat1, Aldh2, Aldh6a1, Aox1, Auh, Bcat1, Bckdha, Bckdhb, Dbt, Dld, Echs1, Hibadh, Hibch, Hmgcl, Hmgcs2, Hsd17b10, Ivd, Mccc1, Mccc2,
Mcee, Mmut, Oxct1, Pcca, Pccb

Pathway: propionic acidemia pathway
An autosomal recessive metabolic disorder due to mutations in propionyl CoA carboxylase genes resulting in alteration of amino acid metabolic pathways.
Identifier: PW:0001778
Synonyms: ketotic glycinemia pathway; ketotic hyperglycinemia pathway; propionic acidemia disease pathway; propionic aciduria pathway; propionyl-CoA carboxylase deficiency pathway
Parent terms: is a inborn error of amino acid metabolism pathway
